A KEGG organism pathway
Organism: Billgrantia tianxiuensis (Prokaryotes > Bacteria > other Gammaproteobacteria > Billgrantia)
The steps and any description are KEGG's general ones. This genome's genes are matched to them by orthology.

## Reaction sequence 1 (genes listed for only part of it)
1. L-Glutamate => 4-Aminobutanoate. Reaction R00261. No gene is listed for this step.
2. 4-Aminobutanoate <=> Succinate semialdehyde. 4-Aminobutanoate + 2-Oxoglutarate <=> Succinate semialdehyde + L-Glutamate (R01648, EC 2.6.1.19). Catalysed by 4-aminobutyrate aminotransferase: gabT (EKK97_07790).
3. Succinate semialdehyde => Succinate. Succinate semialdehyde + NAD+ + H2O <=> Succinate + NADH + H+ (R00713, EC 1.2.1.16). Catalysed by succinate-semialdehyde dehydrogenase / glutarate-semialdehyde dehydrogenase: EKK97_14685, EKK97_16785, EKK97_07795. Alternatively: Succinate semialdehyde + NADP+ + H2O <=> Succinate + NADPH + H+ (R00714, EC 1.2.1.16, 1.2.1.79). Catalysed by succinate-semialdehyde dehydrogenase / glutarate-semialdehyde dehydrogenase: EKK97_14685, EKK97_16785, EKK97_07795.

## Further reactions
- L-Glutamate <=> Ammonia + 2-Oxoglutarate. L-Glutamate + NAD+ + H2O <=> 2-Oxoglutarate + Ammonia + NADH + H+ (R00243, EC 1.4.1.2). Catalysed by glutamate dehydrogenase: EKK97_07975.
- L-Glutamate <=> Ammonia + 2-Oxoglutarate. L-Glutamate + NADP+ + H2O <=> 2-Oxoglutarate + Ammonia + NADPH + H+ (R00248, EC 1.4.1.13, 1.4.1.4). Catalysed by glutamate dehydrogenase (NADP+): EKK97_15940, EKK97_20075; glutamate synthase (NADPH) small chain: EKK97_03265.
- L-Glutamine + 2-Oxoglutarate => L-Glutamate. 2 L-Glutamate + NADP+ <=> L-Glutamine + 2-Oxoglutarate + NADPH + H+ (R00114, EC 1.4.1.13). Catalysed by glutamate synthase (NADPH) small chain: EKK97_03265.
- L-Glutamate => L-Glutamine. ATP + L-Glutamate + Ammonia <=> ADP + Orthophosphate + L-Glutamine (R00253, EC 6.3.1.2). Catalysed by glutamine synthetase: EKK97_15135, EKK97_18815, EKK97_02175.
- L-Glutamine => Ammonia + L-Glutamate. L-Glutamine + H2O <=> L-Glutamate + Ammonia (R00256, EC 3.5.1.2, 6.3.5.5). Catalysed by glutaminase: glsA (EKK97_15370), EKK97_22955; carbamoyl-phosphate synthase large subunit: EKK97_22110; carbamoyl-phosphate synthase small subunit: EKK97_22115.
- L-Glutamine => Carbamoyl phosphate. 2 ATP + L-Glutamine + HCO3- + H2O <=> 2 ADP + Orthophosphate + L-Glutamate + Carbamoyl phosphate (R00575, EC 6.3.5.5). Catalysed by carbamoyl-phosphate synthase large subunit: EKK97_22110; carbamoyl-phosphate synthase small subunit: EKK97_22115.
- 2-Oxoglutaramate => 2-Oxoglutarate. 2-Oxoglutaramate + H2O <=> 2-Oxoglutarate + Ammonia (R00269, EC 3.5.1.3). Catalysed by omega-amidase: EKK97_11645.
- L-Glutamine => D-Glucosamine 6-phosphate. L-Glutamine + D-Fructose 6-phosphate <=> L-Glutamate + D-Glucosamine 6-phosphate (R00768, EC 2.6.1.16). Catalysed by glutamine---fructose-6-phosphate transaminase (isomerizing): glmS (EKK97_12250), glmS (EKK97_23195).
- L-Glutamine => 5-Phosphoribosylamine. 5-Phosphoribosylamine + Diphosphate + L-Glutamate <=> L-Glutamine + 5-Phospho-alpha-D-ribose 1-diphosphate + H2O (R01072, EC 2.4.2.14). Catalysed by amidophosphoribosyltransferase: EKK97_14240.
- (S)-1-Pyrroline-5-carboxylate <=> L-Glutamate. (S)-1-Pyrroline-5-carboxylate + NAD+ + 2 H2O <=> L-Glutamate + NADH + H+ (R00707, EC 1.2.1.88). Catalysed by RHH-type transcriptional regulator, proline utilization regulon repressor / proline dehydrogenase / delta 1-pyrroline-5-carboxylate dehydrogenase: putA (EKK97_15650).
- (S)-1-Pyrroline-5-carboxylate <=> L-Glutamate. (S)-1-Pyrroline-5-carboxylate + NADP+ + 2 H2O <=> L-Glutamate + NADPH + H+ (R00708, EC 1.2.1.88). Catalysed by RHH-type transcriptional regulator, proline utilization regulon repressor / proline dehydrogenase / delta 1-pyrroline-5-carboxylate dehydrogenase: putA.
- Pyruvate => L-Alanine. L-Alanine + NAD+ + H2O <=> Pyruvate + Ammonia + NADH + H+ (R00396, EC 1.4.1.1). Catalysed by alanine dehydrogenase: ald (EKK97_02920).
- L-Alanine => Pyruvate. L-Alanine + Glyoxylate <=> Pyruvate + Glycine (R00369, EC 2.6.1.44). Catalysed by alanine-glyoxylate transaminase / serine-glyoxylate transaminase / serine-pyruvate transaminase: EKK97_18435.
- 2-Oxosuccinamate => Oxaloacetate. 2-Oxosuccinamate + H2O <=> Oxaloacetate + Ammonia (R00348, EC 3.5.1.3). Catalysed by omega-amidase: EKK97_11645.
- L-Aspartate <=> Oxaloacetate. L-Aspartate + 2-Oxoglutarate <=> Oxaloacetate + L-Glutamate (R00355, EC 2.6.1.1). Catalysed by aspartate aminotransferase: EKK97_14185.
- L-Aspartate => Oxaloacetate. L-Aspartate + H2O + Oxygen <=> Oxaloacetate + Ammonia + Hydrogen peroxide (R00357, EC 1.4.3.16). Catalysed by L-aspartate oxidase: nadB (EKK97_14130).
- L-Asparagine => L-Aspartate. L-Asparagine + H2O <=> L-Aspartate + Ammonia (R00485, EC 3.5.1.1). Catalysed by L-asparaginase: EKK97_10825.
- L-Aspartate <=> D-Aspartate (R00491, EC 5.1.1.13). Catalysed by aspartate racemase: EKK97_15145.
- L-Aspartate <=> L-Asparagine. ATP + L-Aspartate + L-Glutamine + H2O <=> AMP + Diphosphate + L-Asparagine + L-Glutamate (R00578, EC 6.3.5.4). Catalysed by asparagine synthase (glutamine-hydrolysing): EKK97_12310, EKK97_14295.
- L-Aspartate => N6-(1,2-Dicarboxyethyl)-AMP. GTP + IMP + L-Aspartate <=> GDP + Orthophosphate + N6-(1,2-Dicarboxyethyl)-AMP (R01135, EC 6.3.4.4). Catalysed by adenylosuccinate synthase: EKK97_16440.
- N6-(1,2-Dicarboxyethyl)-AMP => Fumarate. N6-(1,2-Dicarboxyethyl)-AMP <=> Fumarate + AMP (R01083, EC 4.3.2.2). Catalysed by adenylosuccinate lyase: EKK97_07870.
- L-Aspartate => N-Carbamoyl-L-aspartate. Carbamoyl phosphate + L-Aspartate <=> Orthophosphate + N-Carbamoyl-L-aspartate (R01397, EC 2.1.3.2). Catalysed by aspartate carbamoyltransferase catalytic subunit: EKK97_00295.
- L-Aspartate => N-(L-Arginino)succinate. ATP + L-Citrulline + L-Aspartate <=> AMP + Diphosphate + N-(L-Arginino)succinate (R01954, EC 6.3.4.5). Catalysed by argininosuccinate synthase: EKK97_13295.
- N-(L-Arginino)succinate => Fumarate. N-(L-Arginino)succinate <=> Fumarate + L-Arginine (R01086, EC 4.3.2.1). Catalysed by argininosuccinate lyase: argH (EKK97_22355).

## Compounds on the reference map, across all species
Ammonia; Pyruvate; L-Glutamate; 2-Oxoglutarate; Oxaloacetate; L-Alanine; Succinate; L-Aspartate; L-Glutamine; Fumarate; L-Asparagine; Citrate; Carbamoyl phosphate; Succinate semialdehyde; 4-Aminobutanoate; D-Glucosamine 6-phosphate; D-Aspartate; N-Carbamoyl-L-aspartate; 2-Oxoglutaramate; N-Acetyl-L-aspartate; 2-Oxosuccinamate; 5-Phosphoribosylamine; N-(L-Arginino)succinate; N6-(1,2-Dicarboxyethyl)-AMP; (S)-1-Pyrroline-5-carboxylate; N-Acetylaspartylglutamate; beta-Citryl-L-glutamate; N-Acetylaspartylglutamylglutamate

Name of this pathway: Alanine, aspartate and glutamate metabolism - Billgrantia tianxiuensis
KEGG pathway htx00250
Class: Metabolism > Amino acid metabolism

## Related pathways
- Glycolysis / Gluconeogenesis; Citrate cycle (TCA cycle); Arginine biosynthesis; Purine metabolism; Pyrimidine metabolism; Glycine, serine and threonine metabolism; Monobactam biosynthesis; Lysine biosynthesis; Arginine and proline metabolism; Histidine metabolism; beta-Alanine metabolism; Cyanoamino acid metabolism; D-Amino acid metabolism; Glutathione metabolism; Amino sugar and nucleotide sugar metabolism; Pyruvate metabolism; Glyoxylate and dicarboxylate metabolism; Butanoate metabolism; C5-Branched dibasic acid metabolism; Nicotinate and nicotinamide metabolism; Pantothenate and CoA biosynthesis; Porphyrin metabolism; Nitrogen metabolism
